EMBL GEMs Polaromonas jejuensis NBRC 106434: Fatty acid activation
Organism: Polaromonas jejuensis NBRC 106434
6 reactions and 5 genes.
The model file names no subsystems; reactions are grouped by the subsystem or pathway that their identifiers have in BiGG, VMH, KEGG or MetaCyc, so a group may be only a fragment of its pathway.

reaction | equation | compartment | EC | gene rule | PMID
Fatty acid  CoA ligase  hexadecanoate | ATP + Coenzyme A + Hexadecanoate (n-C16:0) -> AMP + Palmitoyl-CoA (n-C16:0CoA) + Diphosphate | cytosol | 6.2.1.3 | WP_068831179.1 or WP_068831945.1 or WP_068832124.1 or WP_068835100.1 or WP_068835826.1 | -
Fatty acid  CoA ligase  hexadecenoate | ATP + Coenzyme A + Hexadecenoate (n-C16:1) -> AMP + Hexadecenoyl-CoA (n-C16:1CoA) + Diphosphate | cytosol | - | WP_068831945.1 or WP_068832124.1 or WP_068835100.1 or WP_068835826.1 | -
Fatty acid  CoA ligase  octadecanoate | ATP + Coenzyme A + Octadecanoate (n-C18:0) -> AMP + Diphosphate + Stearoyl-CoA (n-C18:0CoA) | cytosol | 6.2.1.3 | WP_068832124.1 | -
Fatty acid  CoA ligase  octadecenoate | ATP + Coenzyme A + Octadecenoate (n-C18:1) -> AMP + Octadecenoyl-CoA (n-C18:1CoA) + Diphosphate | cytosol | - | WP_068831945.1 or WP_068832124.1 or WP_068835100.1 or WP_068835826.1 | -
Fatty-acid--CoA ligase | ATP + Coenzyme A + Arachidic acid -> AMP + Diphosphate + Arachidyl coenzyme A | cytosol | - | WP_068832124.1 | -
Fatty-acid--CoA ligase (octanoate) | ATP + Coenzyme A + Octanoate (n-C8:0) -> AMP + Octanoyl-CoA (n-C8:0CoA) + Diphosphate | cytosol | 6.2.1.3 | WP_068832124.1 | -

Genes: WP_068831179.1, WP_068831945.1, WP_068832124.1, WP_068835100.1, WP_068835826.1